One subsystem of EMBL GEMs Lactobacillus shenzhenensis LY 73, a genome-scale metabolic model of Lactobacillus shenzhenensis LY 73: 11 reactions and 10 genes.
The model file names no subsystems; reactions are grouped by the subsystem or pathway that their identifiers have in BiGG, VMH, KEGG or MetaCyc, so a group may be only a fragment of its pathway.

- L-Arabinose + H+ + NADPH ⇌ NADP+ + L Arabinitol in the cytosol. Arabinose reductase (EC 1.1.1.2, 1.1.1.21), encoded by WP_022528442.1.
- H2O + Cellobiose → 2 D-Glucose in the extracellular space. Beta glucosidase  cellobiose (EC 3.2.1.21, 3.2.1.74), encoded by WP_022528460.1.
- H2O + Alpha Methyl D glucoside → D-Glucose + Methanol in the extracellular space. Beta glucosidase  methyl alpha D glucoside (EC 3.2.1.21), encoded by WP_022528460.1.
- H2O + Beta Methylglucoside → D-Glucose + Methanol in the extracellular space. Beta glucosidase (EC 3.2.1.21), encoded by WP_022528460.1.
- 2 Glyoxylate + H+ → CO2 + 2 Hydroxy 3 oxopropanoate in the cytosol. Glyoxalate carboligase (EC 4.1.1.47), encoded by WP_022530360.1.
- (R)-Glycerate + NAD+ ⇌ H+ + NADH + 2 Hydroxy 3 oxopropanoate in the cytosol. 2 hydroxy 3 oxopropionate reductase  NAD (EC 1.1.1, 1.1.1.60), encoded by WP_022530055.1.
- ATP + D Gluconate → 6-Phospho-D-gluconate + ADP + H+ in the cytosol. Gluconokinase (EC 2.7.1.12), encoded by WP_022529344.1.
- 3 H2O + Alpha L Arabinan → 3 L-Arabinose in the extracellular space. Alpha N arabinofuranosidase, encoded by WP_022531034.1 or WP_040535495.1.
- 2 H2O + Dextrin → 2 D-Glucose in the cytosol. Maltodextrin glucosidase  dextrin, encoded by WP_022529834.1.
- Beta D glucose 6 phosphate ⇌ Beta D Glucose 1 phosphate in the cytosol. B phosphoglucomutase (EC 5.4.2.6), encoded by WP_040536855.1.
- H2O + Salicin 6-phosphate → D-Glucose 6-phosphate + 2 Hydroxymethyl phenol in the cytosol. Salicin 6 phosphate glucohydrolase (EC 3.2.1.86), encoded by WP_022528393.1.

Genes: WP_022528442.1, WP_022528460.1, WP_022530360.1, WP_022529344.1, WP_022530055.1, WP_022531034.1, WP_040535495.1, WP_022529834.1, WP_040536855.1, WP_022528393.1

Subsystem: Carbohydrates and related molecules